Vibrio cholerae infection - Thioploca ingrica
KEGG pathway tig05110
Organism: Thioploca ingrica (Prokaryotes > Bacteria > other Gammaproteobacteria > Thioploca)
Projected from a reference pathway through KEGG orthologs, so not all of it need apply to this organism.
Class: Human Diseases > Infectious disease: bacterial

[Genes]
* THII_0643: elastase [K08604; EC 3.4.24.25]
